MapMan bin: Lipid metabolism > glycerolipid biosynthesis > diacylglycerol > phosphatidate phosphatase (LPP-alpha)
Species: Aquilegia oxysepala
Database: MapMan bin assignment (PLAZA 5.0)
Identifier: 5.2.2.1
Parent bin: Lipid metabolism > glycerolipid biosynthesis > diacylglycerol

Genes assigned to this bin (3):
- Aqoxy2G02173
- Aqoxy3G00190
- Aqoxy3G00191
